Peptidoglycan biosynthesis - Luteipulveratus mongoliensis
KEGG pathway lmoi00550
Organism: Luteipulveratus mongoliensis (Prokaryotes > Bacteria > Actinomycetota > Luteipulveratus)
Projected from a reference pathway through KEGG orthologs, so not all of it need apply to this organism.
Class: Metabolism > Glycan biosynthesis and metabolism

[Reactions]
- UDP-N-acetyl-alpha-D-glucosamine => UDP-N-acetyl-3-(1-carboxyvinyl)-D-glucosamine. Phosphoenolpyruvate + UDP-N-acetyl-alpha-D-glucosamine <=> UDP-N-acetyl-3-(1-carboxyvinyl)-D-glucosamine + Orthophosphate (R00660, EC 2.5.1.7). Catalysed by UDP-N-acetylglucosamine 1-carboxyvinyltransferase: VV02_16290.
- UDP-N-acetyl-3-(1-carboxyvinyl)-D-glucosamine => UDP-N-acetylmuramate. UDP-N-acetylmuramate + NAD+ <=> UDP-N-acetyl-3-(1-carboxyvinyl)-D-glucosamine + NADH + H+ (R03191, EC 1.3.1.98). Catalysed by UDP-N-acetylmuramate dehydrogenase: VV02_21605.
- UDP-N-acetylmuramate => UDP-N-acetylmuramoyl-L-alanine. ATP + UDP-N-acetylmuramate + L-Alanine <=> ADP + Orthophosphate + UDP-N-acetylmuramoyl-L-alanine (R03193, EC 6.3.2.8). Catalysed by UDP-N-acetylmuramate--alanine ligase: VV02_17370.
- UDP-N-acetylmuramoyl-L-alanine => UDP-N-acetylmuramoyl-L-alanyl-D-glutamate. ATP + UDP-N-acetylmuramoyl-L-alanine + D-Glutamate <=> ADP + Orthophosphate + UDP-N-acetylmuramoyl-L-alanyl-D-glutamate (R02783, EC 6.3.2.9). Catalysed by UDP-N-acetylmuramoylalanine--D-glutamate ligase: murD (VV02_17385).
- UDP-N-acetylmuramoyl-L-alanyl-gamma-D-glutamyl-L-lysine + D-Alanyl-D-alanine => UDPMurNAc(oyl-L-Ala-D-gamma-Glu-L-Lys-D-Ala-D-Ala). ATP + UDP-N-acetylmuramoyl-L-alanyl-gamma-D-glutamyl-L-lysine + D-Alanyl-D-alanine <=> ADP + Orthophosphate + UDPMurNAc(oyl-L-Ala-D-gamma-Glu-L-Lys-D-Ala-D-Ala) (R04573, EC 6.3.2.10). Catalysed by UDP-N-acetylmuramoyl-tripeptide--D-alanyl-D-alanine ligase: VV02_17395.
- UDPMurNAc(oyl-L-Ala-D-gamma-Glu-L-Lys-D-Ala-D-Ala) + di-trans,poly-cis-Undecaprenyl phosphate => MurAc(oyl-L-Ala-D-gamma-Glu-L-Lys-D-Ala-D-Ala)-diphospho-undecaprenol. UDPMurNAc(oyl-L-Ala-D-gamma-Glu-L-Lys-D-Ala-D-Ala) + di-trans,poly-cis-Undecaprenyl phosphate <=> UMP + MurAc(oyl-L-Ala-D-gamma-Glu-L-Lys-D-Ala-D-Ala)-diphospho-undecaprenol (R05629, EC 2.7.8.13). Catalysed by phospho-N-acetylmuramoyl-pentapeptide-transferase: VV02_17390, VV02_21220.
- MurAc(oyl-L-Ala-D-gamma-Glu-L-Lys-D-Ala-D-Ala)-diphospho-undecaprenol => Undecaprenyl-diphospho-N-acetylmuramoyl-(N-acetylglucosamine)-L-alanyl-gamma-D-glutamyl-L-lysyl-D-alanyl-D-alanine. MurAc(oyl-L-Ala-D-gamma-Glu-L-Lys-D-Ala-D-Ala)-diphospho-undecaprenol + UDP-N-acetyl-alpha-D-glucosamine <=> Undecaprenyl-diphospho-N-acetylmuramoyl-(N-acetylglucosamine)-L-alanyl-gamma-D-glutamyl-L-lysyl-D-alanyl-D-alanine + UDP (R05662, EC 2.4.1.227). Catalysed by UDP-N-acetylglucosamine--N-acetylmuramyl-(pentapeptide) pyrophosphoryl-undecaprenol N-acetylglucosamine transferase: VV02_17375.
- UDP-N-acetylmuramoyl-L-alanyl-D-glutamate => UDP-N-acetylmuramoyl-L-alanyl-gamma-D-glutamyl-meso-2,6-diaminopimelate. ATP + UDP-N-acetylmuramoyl-L-alanyl-D-glutamate + meso-2,6-Diaminoheptanedioate <=> ADP + Orthophosphate + UDP-N-acetylmuramoyl-L-alanyl-gamma-D-glutamyl-meso-2,6-diaminopimelate (R02788, EC 6.3.2.13). Catalysed by UDP-N-acetylmuramoyl-L-alanyl-D-glutamate--2,6-diaminopimelate ligase: VV02_00030, VV02_25860.
- UDP-N-acetylmuramoyl-L-alanyl-gamma-D-glutamyl-meso-2,6-diaminopimelate + D-Alanyl-D-alanine => UDP-N-acetylmuramoyl-L-alanyl-D-glutamyl-6-carboxy-L-lysyl-D-alanyl-D-alanine. ATP + UDP-N-acetylmuramoyl-L-alanyl-gamma-D-glutamyl-meso-2,6-diaminopimelate + D-Alanyl-D-alanine <=> ADP + Orthophosphate + UDP-N-acetylmuramoyl-L-alanyl-D-glutamyl-6-carboxy-L-lysyl-D-alanyl-D-alanine (R04617, EC 6.3.2.10). Catalysed by UDP-N-acetylmuramoyl-tripeptide--D-alanyl-D-alanine ligase: VV02_17395.
- UDP-N-acetylmuramoyl-L-alanyl-D-glutamyl-6-carboxy-L-lysyl-D-alanyl-D-alanine + di-trans,poly-cis-Undecaprenyl phosphate => Undecaprenyl-diphospho-N-acetylmuramoyl-L-alanyl-D-glutamyl-meso-2,6-diaminopimeloyl-D-alanyl-D-alanine. UDP-N-acetylmuramoyl-L-alanyl-D-glutamyl-6-carboxy-L-lysyl-D-alanyl-D-alanine + di-trans,poly-cis-Undecaprenyl phosphate <=> UMP + Undecaprenyl-diphospho-N-acetylmuramoyl-L-alanyl-D-glutamyl-meso-2,6-diaminopimeloyl-D-alanyl-D-alanine (R05630, EC 2.7.8.13). Catalysed by phospho-N-acetylmuramoyl-pentapeptide-transferase: VV02_17390, VV02_21220.
- Undecaprenyl-diphospho-N-acetylmuramoyl-L-alanyl-D-glutamyl-meso-2,6-diaminopimeloyl-D-alanyl-D-alanine => Undecaprenyl-diphospho-N-acetylmuramoyl-(N-acetylglucosamine)-L-alanyl-D-glutamyl-meso-2,6-diaminopimeloyl-D-alanyl-D-alanine. Undecaprenyl-diphospho-N-acetylmuramoyl-L-alanyl-D-glutamyl-meso-2,6-diaminopimeloyl-D-alanyl-D-alanine + UDP-N-acetyl-alpha-D-glucosamine <=> Undecaprenyl-diphospho-N-acetylmuramoyl-(N-acetylglucosamine)-L-alanyl-D-glutamyl-meso-2,6-diaminopimeloyl-D-alanyl-D-alanine + UDP (R05032, EC 2.4.1.227). Catalysed by UDP-N-acetylglucosamine--N-acetylmuramyl-(pentapeptide) pyrophosphoryl-undecaprenol N-acetylglucosamine transferase: VV02_17375.
- UDP-N-acetyl-3-(1-carboxyvinyl)-D-glucosamine => UDP-N-acetylmuramate. UDP-N-acetylmuramate + NADP+ <=> UDP-N-acetyl-3-(1-carboxyvinyl)-D-glucosamine + NADPH + H+ (R03192, EC 1.3.1.98). Catalysed by UDP-N-acetylmuramate dehydrogenase: VV02_21605.
- D-Alanine <=> D-Alanyl-D-alanine. ATP + 2 D-Alanine <=> ADP + Orthophosphate + D-Alanyl-D-alanine (R01150, EC 6.3.2.4). Catalysed by D-alanine-D-alanine ligase: VV02_11555.
- trans,trans-Farnesyl diphosphate => di-trans,poly-cis-Undecaprenyl diphosphate. trans,trans-Farnesyl diphosphate + 8 Isopentenyl diphosphate <=> di-trans,poly-cis-Undecaprenyl diphosphate + 8 Diphosphate (R06447, EC 2.5.1.31). Catalysed by undecaprenyl diphosphate synthase: VV02_13050.
- di-trans,poly-cis-Undecaprenyl diphosphate => di-trans,poly-cis-Undecaprenyl phosphate. di-trans,poly-cis-Undecaprenyl diphosphate + H2O <=> di-trans,poly-cis-Undecaprenyl phosphate + Orthophosphate (R05627, EC 3.6.1.27). Catalysed by undecaprenyl-diphosphatase: VV02_18380.

[Other genes on the map]
- VV02_17400: penicillin-binding protein [K03587; EC 3.4.16.4]
- VV02_02015: penicillin-binding protein A [K05364]
- VV02_23180: hypothetical protein [K07259; EC 3.4.16.4, 3.4.21.-]
- VV02_05200: hypothetical protein [K07260; EC 3.4.17.14]
- VV02_22535: hypothetical protein [K07260; EC 3.4.17.14]
